Organism: Coffea canephora
Source: PlantRegMap
Method: promoter scan with the factor's binding motif, no further support

Genes with the motif in their promoter (201):
Cc02_g24740, Cc07_g18520, Cc02_g18840, Cc01_g18500, Cc10_g03810, Cc04_g13910, Cc02_g16420, Cc07_g02820, Cc06_g07050, Cc10_g15380, Cc02_g07380, Cc00_g29850, Cc07_g10440, Cc03_g03970, Cc02_g32000, Cc09_g04340, Cc02_g29230, Cc02_g00870, Cc10_g11950, Cc02_g12170, Cc11_g04490, Cc00_g21190, Cc04_g15150, Cc10_g10650, Cc10_g10980,
Cc01_g13560, Cc02_g30500, Cc00_g07040, Cc04_g13560, Cc05_g14370, Cc07_g18390, Cc02_g30620, Cc02_g05670, Cc04_g02360, Cc01_g11360, Cc08_g02670, Cc07_g09360, Cc02_g24710, Cc01_g17570, Cc04_g07070, Cc06_g20280, Cc02_g16430, Cc00_g32370, Cc05_g10700, Cc05_g11410, Cc02_g31460, Cc11_g04170, Cc10_g02610, Cc02_g12770, Cc02_g29960,
Cc03_g00800, Cc02_g02880, Cc02_g14770, Cc06_g12390, Cc01_g01140, Cc01_g17310, Cc11_g14290, Cc02_g33220, Cc11_g14840, Cc02_g00570, Cc02_g32990, Cc00_g33730, Cc06_g11630, Cc01_g15570, Cc04_g00720, Cc06_g07040, Cc08_g08480, Cc02_g20420, Cc08_g06590, Cc00_g27940, Cc02_g01390, Cc09_g03500, Cc08_g06830, Cc02_g17720, Cc10_g02110,
Cc03_g13620, Cc06_g00120, Cc02_g23000, Cc10_g15840, Cc03_g04220, Cc03_g03960, Cc09_g00470, Cc05_g04810, Cc05_g09910, Cc03_g00180, Cc03_g01580, Cc04_g01470, Cc00_g32500, Cc11_g08590, Cc00_g07520, Cc02_g38670, Cc00_g18920, Cc02_g19050, Cc03_g14600, Cc07_g08520, Cc06_g08350, Cc11_g16760, Cc02_g16170, Cc01_g07510, Cc05_g08350,
Cc08_g02780, Cc01_g18160, Cc04_g08130, Cc09_g06910, Cc05_g00430, Cc11_g06750, Cc05_g06330, Cc01_g03350, Cc11_g11170, Cc05_g13140, Cc02_g13190, Cc02_g31720, Cc00_g09520, Cc10_g00240, Cc02_g19020, Cc10_g00190, Cc11_g13580, Cc00_g13390, Cc01_g20420, Cc01_g04130, Cc05_g01630, Cc05_g10330, Cc11_g00160, Cc09_g01350, Cc00_g05610,
Cc11_g00440, Cc08_g00310, Cc04_g09270, Cc01_g01280, Cc06_g05960, Cc00_g10650, Cc05_g13810, Cc09_g10140, Cc00_g15770, Cc02_g06030, Cc02_g13660, Cc03_g03950, Cc02_g17610, Cc07_g16490, Cc00_g00340, Cc02_g19030, Cc01_g15880, Cc11_g09030, Cc00_g04370, Cc10_g00770, Cc08_g01080, Cc00_g29950, Cc01_g02570, Cc08_g13050, Cc02_g01320,
Cc02_g37870, Cc06_g08690, Cc08_g17030, Cc02_g23470, Cc00_g14950, Cc08_g00220, Cc07_g18630, Cc03_g00170, Cc02_g11240, Cc07_g09030, Cc06_g09360, Cc01_g19360, Cc02_g07690, Cc02_g33450, Cc00_g07530, Cc00_g16800, Cc04_g00710, Cc02_g21120, Cc00_g12920, Cc06_g20500, Cc00_g18890, Cc10_g11800, Cc10_g00230, Cc06_g03720, Cc02_g33370,
Cc01_g18490, Cc07_g12860, Cc09_g01790, Cc00_g31280, Cc06_g01090, Cc04_g14790, Cc02_g08500, Cc02_g00970, Cc02_g08850, Cc07_g05600, Cc07_g17040, Cc02_g30920, Cc08_g15490, Cc02_g19040, Cc04_g13700, Cc00_g20310, Cc11_g06510, Cc02_g13040, Cc07_g15080, Cc04_g17170, Cc00_g26900, Cc08_g04440, Cc00_g17030, Cc10_g15100, Cc06_g19620,
Cc02_g31780

Regulon: Cc11_g09530 targets
